MapMan bin: RNA processing > messenger ribonucleoparticle (mRNP) export > TREX/THO mRNP trafficking complex > regulatory mRNA export factor (ZC11A)
Species: Allium sativum
Database: MapMan bin assignment (PLAZA 5.0)
Identifier: 16.10.1.6
Parent bin: RNA processing > messenger ribonucleoparticle (mRNP) export > TREX/THO mRNP trafficking complex

Genes assigned to this bin (3):
- Asa8G01198
- Asa3G01682
- Asa8G05467
